A KEGG organism pathway
Organism: Comamonas resistens (Prokaryotes > Bacteria > Betaproteobacteria > Comamonas)
Derived from the reference map by orthology, which does not show that the pathway is active here.

## Reactions
* 2-Hydroxy-2,4-pentadienoate => 4-Hydroxy-2-oxopentanoate. 2-Hydroxy-2,4-pentadienoate + H2O <=> 4-Hydroxy-2-oxopentanoate (R02601, EC 4.2.1.80). Catalysed by 2-keto-4-pentenoate hydratase: QMY55_00570; 2-oxopent-4-enoate/cis-2-oxohex-4-enoate hydratase: QMY55_07020.
* 4-Hydroxy-2-oxopentanoate => Pyruvate + Acetaldehyde. Acetaldehyde + Pyruvate <=> 4-Hydroxy-2-oxopentanoate (R00750, EC 4.1.3.39). Catalysed by 4-hydroxy-2-oxovalerate/4-hydroxy-2-oxohexanoate aldolase: dmpG (QMY55_07010).
* Acetaldehyde => Acetyl-CoA. Acetaldehyde + CoA + NAD+ <=> Acetyl-CoA + NADH + H+ (R00228, EC 1.2.1.10). Catalysed by acetaldehyde/propanal dehydrogenase: QMY55_07015.
* 2-Hydroxymuconate <=> gamma-Oxalocrotonate (R03966, EC 5.3.2.6). Catalysed by 4-oxalocrotonate tautomerase: QMY55_23195, QMY55_23200.
* gamma-Oxalocrotonate => 2-Hydroxy-2,4-pentadienoate. gamma-Oxalocrotonate <=> 2-Hydroxy-2,4-pentadienoate + CO2 (R02602, EC 4.1.1.77). Catalysed by 2-oxo-3-hexenedioate decarboxylase: QMY55_24790.

The pathway described above: Dioxin degradation - Comamonas resistens
KEGG pathway crj00621
Class: Metabolism > Xenobiotics biodegradation and metabolism

Dioxins and dioxin-like compounds, including PCDDs, PCDFs and PCBs, are persistent organic pollutants (POPs) that are resistant to environmental degradation. However, POPs can be degraded by certain microorganisms with acquisition of a novel set of enzymes, such as biphenyl degradation by Paraburkholderia xenovorans LB400 involving four novel enzymes encoded in operon-like structures. DDT, another POP, and carbazol are also known to be degraded in similar pathways.
